Pyridoxal 5'-phosphate salvage in Rhizobium esperanzae

Class: Cofactor metabolism. Proteins placed by automatic annotation (unreviewed entries).

Sub-pathway: pyridoxal 5'-phosphate from pyridoxine 5'-phosphate
Step 1 of 1: pyridoxal 5'-phosphate synthase (EC 1.4.3.5). Genes: pdxH (GGE15_001960, A0A7W6UK04)
  pyridoxine 5'-phosphate + O2 = pyridoxal 5'-phosphate + H2O2 [RHEA:15149]
  pyridoxamine 5'-phosphate + O2 + H2O = pyridoxal 5'-phosphate + H2O2 + NH4(+) [RHEA:15817]
